Organism: Brassica rapa
Source: MapMan bin assignment (PLAZA 5.0)

Genes assigned to this bin (1):
- BraA10t45194Z

MapMan bin: Coenzyme metabolism > biotin biosynthesis > 7-keto-8-aminopelargonic acid (KAPA) synthase
Identifier: 7.6.1
Parent bin: Coenzyme metabolism > biotin biosynthesis
